Pathway: Chlorocyclohexane and chlorobenzene degradation - Lelliottia amnigena
KEGG pathway laz00361
Organism: Lelliottia amnigena (Prokaryotes > Bacteria > Enterobacteria > Lelliottia)
Genes are placed on KEGG's reference pathway by orthology. The organism may not use every step.
Class: Metabolism > Xenobiotics biodegradation and metabolism

## Reactions
2,5-Dichloro-carboxymethylenebut-2-en-4-olide => 2,5-Dichloro-4-oxohex-2-enedioate. 2,5-Dichloro-carboxymethylenebut-2-en-4-olide + H2O <=> 2,5-Dichloro-4-oxohex-2-enedioate (R06835, EC 3.1.1.45). Catalysed by carboxymethylenebutenolidase: A8A57_20640.
cis-2-Chloro-4-carboxymethylenebut-2-en-1,4-olide => 2-Chloromaleylacetate. cis-2-Chloro-4-carboxymethylenebut-2-en-1,4-olide + H2O <=> 2-Chloromaleylacetate (R05511, EC 3.1.1.45). Catalysed by carboxymethylenebutenolidase: A8A57_20640.
trans-4-Carboxymethylenebut-2-en-4-olide => 2-Maleylacetate. trans-4-Carboxymethylenebut-2-en-4-olide + H2O <=> 2-Maleylacetate (R06838, EC 3.1.1.45). Catalysed by carboxymethylenebutenolidase: A8A57_20640.
cis-4-Carboxymethylenebut-2-en-4-olide => 2-Maleylacetate. cis-4-Carboxymethylenebut-2-en-4-olide + H2O <=> 2-Maleylacetate (R03893, EC 3.1.1.45). Catalysed by carboxymethylenebutenolidase: A8A57_20640.
Protoanemonin => cis-Acetylacrylate. Protoanemonin + H2O <=> cis-Acetylacrylate (R05510, EC 3.1.1.45). Catalysed by carboxymethylenebutenolidase: A8A57_20640.
2,3,5-Trichlorodienelactone => 2,3,5-Trichloromaleylacetate. 2,3,5-Trichlorodienelactone + H2O <=> 2,3,5-Trichloromaleylacetate (R09136, EC 3.1.1.45). Catalysed by carboxymethylenebutenolidase: A8A57_20640.
